7,8-dihydroneopterin triphosphate biosynthesis in Gemella bergeri ATCC 700627

Class: Cofactor biosynthesis. Proteins placed by automatic annotation (unreviewed entries).

Sub-pathway: 7,8-dihydroneopterin triphosphate from GTP
Step 1 of 1: GTP cyclohydrolase I (EC 3.5.4.16). Genes: folE (HMPREF1983_00292, U2QUH8)
  GTP + H2O = 7,8-dihydroneopterin 3'-triphosphate + formate + H(+) [RHEA:17473]
